A KEGG organism pathway
Organism: Claveliimonas bilis (Prokaryotes > Bacteria > Clostridia > Claveliimonas)
Derived from the reference map by orthology, which does not show that the pathway is active here.

Interactions and regulation (reference wiring, genes placed by orthology):
D-Ribose activates rbsB group (rbsB, EUBC25_10960 [rbsB], EUBC25_16320 [rbsB], EUBC25_18980 [rbsB]).
D-Galactose activates mglB.

Genes:
rbsB (EUBC25_01930): GntR family transcriptional regulator [K10439]
EUBC25_10960: hypothetical protein [K10439]
EUBC25_16320: hypothetical protein [K10439]
EUBC25_18980: hypothetical protein [K10439]
mglB (EUBC25_14170): glucose/galactose-binding lipoprotein [K10540]
mglB (EUBC25_14380): galactose ABC transporter substrate-binding protein [K10540]
EUBC25_25070: chemotaxis protein CheR [K13924; EC 2.1.1.80, 3.1.1.61]

Name of this pathway: Bacterial chemotaxis - Claveliimonas bilis
KEGG pathway cbil02030
Class: Cellular Processes > Cell motility

Chemotaxis is the process by which cells sense chemical gradients in their environment and then move towards more favorable conditions. In chemotaxis, events at the receptors control autophosphorylation of the CheA histidine kinase, and the phosphohistidine is the substrate for the response regulator CheY, which catalyzes the transfer of the phosphoryl group to a conserved aspartate. The resulting CheY-P can interact with the switch mechanism in the motor. This interaction causes a change in behavior, such as in direction or speed of rotation of flagella.
